Exopolysaccharide biosynthesis - Arthrobacter sp. PAMC25564
KEGG pathway artp00543
Organism: Arthrobacter sp. PAMC25564 (Prokaryotes > Bacteria > Actinomycetota > Arthrobacter)
Projected from a reference pathway through KEGG orthologs, so not all of it need apply to this organism.
Class: Metabolism > Glycan biosynthesis and metabolism

[Genes]
- E5206_08845: undecaprenyl/decaprenyl-phosphate alpha-N-acetylglucosaminyl 1-phosphate transferase [K02851; EC 2.7.8.33, 2.7.8.35]
- E5206_17135: glycosyltransferase family 2 protein [K11936; EC 2.4.1.-]
- cysE (E5206_10320): serine O-acetyltransferase [K00640; EC 2.3.1.30]
